Terpenoid backbone biosynthesis - Mycobacterium novum
KEGG pathway mnm00900
Organism: Mycobacterium novum (Prokaryotes > Bacteria > Actinomycetota > Mycobacterium)
The steps and any description are KEGG's general ones. This genome's genes are matched to them by orthology.
Only part of this genome's gene assignments is listed here.
Class: Metabolism > Metabolism of terpenoids and polyketides

[C5 isoprenoid biosynthesis, non-mevalonate pathway (module M00096, partly present)]
1. D-Glyceraldehyde 3-phosphate + Pyruvate <=> 1-Deoxy-D-xylulose 5-phosphate. Pyruvate + D-Glyceraldehyde 3-phosphate <=> 1-Deoxy-D-xylulose 5-phosphate + CO2 (R05636, EC 2.2.1.7). Catalysed by 1-deoxy-D-xylulose-5-phosphate synthase: dxs (MNVM_36200).
2. 1-Deoxy-D-xylulose 5-phosphate => 2-C-Methyl-D-erythritol 4-phosphate. 2-C-Methyl-D-erythritol 4-phosphate + NADP+ <=> 1-Deoxy-D-xylulose 5-phosphate + NADPH + H+ (R05688, EC 1.1.1.267). Catalysed by 1-deoxy-D-xylulose-5-phosphate reductoisomerase: dxr (MNVM_34570).
3. 2-C-Methyl-D-erythritol 4-phosphate => 4-(Cytidine 5'-diphospho)-2-C-methyl-D-erythritol. 2-C-Methyl-D-erythritol 4-phosphate + CTP <=> 4-(Cytidine 5'-diphospho)-2-C-methyl-D-erythritol + Diphosphate (R05633, EC 2.7.7.60). Catalysed by 2-C-methyl-D-erythritol 4-phosphate cytidylyltransferase: ispD (MNVM_23230).
4. 4-(Cytidine 5'-diphospho)-2-C-methyl-D-erythritol => 2-Phospho-4-(cytidine 5'-diphospho)-2-C-methyl-D-erythritol. 4-(Cytidine 5'-diphospho)-2-C-methyl-D-erythritol + ATP <=> 2-Phospho-4-(cytidine 5'-diphospho)-2-C-methyl-D-erythritol + ADP (R05634, EC 2.7.1.148). Catalysed by 4-diphosphocytidyl-2-C-methyl-D-erythritol kinase: ispE (MNVM_08720).
5. 2-Phospho-4-(cytidine 5'-diphospho)-2-C-methyl-D-erythritol => 2-C-Methyl-D-erythritol 2,4-cyclodiphosphate. 2-Phospho-4-(cytidine 5'-diphospho)-2-C-methyl-D-erythritol <=> 2-C-Methyl-D-erythritol 2,4-cyclodiphosphate + CMP (R05637, EC 4.6.1.12). Catalysed by 2-C-methyl-D-erythritol 2,4-cyclodiphosphate synthase: ispF (MNVM_23240).
6. 2-C-Methyl-D-erythritol 2,4-cyclodiphosphate => 1-Hydroxy-2-methyl-2-butenyl 4-diphosphate. 2-C-Methyl-D-erythritol 2,4-cyclodiphosphate + 2 Reduced ferredoxin <=> 1-Hydroxy-2-methyl-2-butenyl 4-diphosphate + H2O + 2 Oxidized ferredoxin (R08689, EC 1.17.7.1). Catalysed by (E)-4-hydroxy-3-methylbut-2-enyl-diphosphate synthase: ispG (MNVM_34590). Alternatively: 1-Hydroxy-2-methyl-2-butenyl 4-diphosphate + H2O + Oxidized flavodoxin <=> 2-C-Methyl-D-erythritol 2,4-cyclodiphosphate + Reduced flavodoxin (R10859, EC 1.17.7.3). Catalysed by (E)-4-hydroxy-3-methylbut-2-enyl-diphosphate synthase: ispG.
7. 1-Hydroxy-2-methyl-2-butenyl 4-diphosphate => Isopentenyl diphosphate. 1-Hydroxy-2-methyl-2-butenyl 4-diphosphate + 2 Reduced ferredoxin + 2 H+ <=> Isopentenyl diphosphate + 2 Oxidized ferredoxin + H2O (R05884, EC 1.17.7.4). Catalysed by 4-hydroxy-3-methylbut-2-en-1-yl diphosphate reductase: ispH (MNVM_07750).
8. Isopentenyl diphosphate <=> Dimethylallyl diphosphate. Reaction R01123.

[C10-C20 isoprenoid biosynthesis, bacteria (module M00364, partly present)]
1. Dimethylallyl diphosphate + Isopentenyl diphosphate => Geranyl diphosphate. Dimethylallyl diphosphate + Isopentenyl diphosphate <=> Diphosphate + Geranyl diphosphate (R01658, EC 2.5.1.1). Catalysed by geranylgeranyl diphosphate synthase, type I: MNVM_01420.
2. Geranyl diphosphate + Isopentenyl diphosphate => trans,trans-Farnesyl diphosphate. Geranyl diphosphate + Isopentenyl diphosphate <=> Diphosphate + trans,trans-Farnesyl diphosphate (R02003, EC 2.5.1.10). Catalysed by geranylgeranyl diphosphate synthase, type I: MNVM_01420.
3. trans,trans-Farnesyl diphosphate + Isopentenyl diphosphate => Geranylgeranyl diphosphate. trans,trans-Farnesyl diphosphate + Isopentenyl diphosphate <=> Diphosphate + Geranylgeranyl diphosphate (R02061, EC 2.5.1.29). Catalysed by geranylgeranyl diphosphate synthase, type I: MNVM_01420.

[Further reactions]
  Acetyl-CoA <=> Acetoacetyl-CoA. 2 Acetyl-CoA <=> CoA + Acetoacetyl-CoA (R00238, EC 2.3.1.16, 2.3.1.9). Catalysed by acetyl-CoA C-acetyltransferase: MNVM_05310, MNVM_08170, MNVM_09420, MNVM_10590, fadA2 (MNVM_15960), fadA6 (MNVM_23600), MNVM_23830, MNVM_24140, MNVM_26040, MNVM_26680, MNVM_27040, MNVM_40950.
  Geranyl diphosphate + Isopentenyl diphosphate => 2-cis,6-trans-Farnesyl diphosphate. Geranyl diphosphate + Isopentenyl diphosphate <=> 2-cis,6-trans-Farnesyl diphosphate + Diphosphate (R08528, EC 2.5.1.68). Catalysed by short-chain Z-isoprenyl diphosphate synthase: MNVM_08040.
  2-cis,6-trans-Farnesyl diphosphate => trans,octacis-Decaprenyl diphosphate. 2-cis,6-trans-Farnesyl diphosphate + 7 Isopentenyl diphosphate <=> trans,octacis-Decaprenyl diphosphate + 7 Diphosphate (R09244, EC 2.5.1.86). Catalysed by trans,polycis-decaprenyl diphosphate synthase: uppS (MNVM_03230).
  1-Hydroxy-2-methyl-2-butenyl 4-diphosphate => Dimethylallyl diphosphate. Dimethylallyl diphosphate + 2 Oxidized ferredoxin + H2O <=> 1-Hydroxy-2-methyl-2-butenyl 4-diphosphate + 2 Reduced ferredoxin + 2 H+ (R08210, EC 1.17.7.4). Catalysed by 4-hydroxy-3-methylbut-2-en-1-yl diphosphate reductase: ispH.
